GDP-L-fucose biosynthesis via de novo pathway in Kribbella sindirgiensis

Class: Nucleotide-sugar biosynthesis. Proteins placed by automatic annotation (unreviewed entries).

Sub-pathway: GDP-L-fucose from GDP-alpha-D-mannose
Step 2 of 2: GDP-L-fucose synthase (EC 1.1.1.271). Genes: fcl (E0H50_16270, A0A4R0IMJ4)
  GDP-beta-L-fucose + NADP(+) = GDP-4-dehydro-alpha-D-rhamnose + NADPH + H(+) [RHEA:18885]
